Reactions with no subsystem in Rhodoferax fermentans JCM 7819
Subsystem of EMBL GEMs Rhodoferax fermentans JCM 7819, a genome-scale metabolic model of Rhodoferax fermentans JCM 7819. It holds 13 reactions and 11 genes.

1. Alcohol dehydrogenase (propanol), EC 1.1.1.202
   NAD+ + 1-Propanol ⇌ H+ + NADH + Propanal  (cytosol)
   Genes: WP_078364746.1

2. Arsenate reductase (thioredoxin), EC 1.20.4.4
   Arsenate + Reduced thioredoxin → Arsenite + H2O + Oxidized thioredoxin  (cytosol)
   Genes: WP_078363276.1

3. CYSS2, EC 2.5.1.47
   O-Acetyl-L-serine + Thiosulfate → Acetate + S-Sulfo-L-cysteine  (cytosol)
   Genes: WP_078366372.1

4. SCYSSL
   2 Reduced glutathione + S-Sulfo-L-cysteine ⇌ L-Cysteine + Oxidized glutathione + H+ + Sulfite  (cytosol)

5. Biomass reaction
   0.000215957 10-Formyltetrahydrofolate + 0.497466 L-Alanine + 0.000215957 S-Adenosyl-L-methionine + 0.286451 L-Arginine + 0.233442 L-Asparagine + 0.233442 L-Aspartate + 52.4155 ATP + 0.00504062 Calcium + 0.00504062 Chloride + 0.000557809 CoA + 9.68419e-05 Co2+ + 0.129292 CTP + 0.000686609 Cu2+ + 0.0886878 L-Cysteine + 0.0253397 DATP + 0.0261638 DCTP + 0.0261638 DGTP + 0.0253397 DTTP + 0.000215957 FAD + 0.00650293 Fe2+ + 0.00756142 Fe3+ + 0.254849 L-Glutamine + 0.254849 L-Glutamate + 0.59329 Glycine + 0.208303 GTP + 47.0666 H2O + 0.0917461 L-Histidine + 0.281354 L-Isoleucine + 0.189029 Potassium + 0.436303 L-Leucine + 0.332324 L-Lysine + 0.148832 L-Methionine + 0.00840103 Magnesium + 0.000215957 5,10-Methylenetetrahydrofolate + 0.000669178 Mn2+ + 9.68419e-05 Menaquinol 8 + 0.00177318 NAD+ + 0.000432883 NADP+ + 0.179414 L-Phenylalanine + 0.214074 L-Proline + 0.000215957 Pyridoxal 5'-phosphate + 0.000215957 Riboflavin + 0.208977 L-Serine + 0.004201 Sulfate + 0.000215957 5,6,7,8-Tetrahydrofolate + 0.000215957 Thiamine diphosphate + 0.245675 L-Threonine + 0.0550478 L-Tryptophan + 0.133541 L-Tyrosine + 0.0968419 Undecaprenyl-diphospho-N-acetylmuramoyl-(N-acetylglucosamine)-L-ala-D-glu-meso-2,6-diaminopimeloyl-D-ala-D-ala + 0.139553 UTP + 0.409798 L-Valine + 0.000330231 Zinc → 52.2462 ADP + 52.2462 H+ + 52.242 Phosphate + 0.749462 Diphosphate  (cytosol)

6. Glutaredoxin reductase, EC 1.8.4.2
   Glutaredoxin (oxidized) + 2 Reduced glutathione → Glutaredoxin (reduced) + Oxidized glutathione  (cytosol)
   Genes: WP_078363712.1 or WP_078364117.1

7. Glutathione peroxidase
   Oxidized glutathione + 2 H2O ⇌ 2 Reduced glutathione + Hydrogen peroxide  (extracellular space)
   Genes: WP_078365440.1

8. 3 hydroxyacyl CoA dehydrogenase  acetoacetyl CoA
   Acetoacetyl-CoA + H+ + NADH ⇌ NAD+ + S 3 Hydroxybutyryl CoA  (cytosol)
   Genes: WP_078366832.1

9. 3 hydroxyacyl CoA dehydratase  3 hydroxybutanoyl CoA
   S 3 Hydroxybutyryl CoA ⇌ Crotonoyl-CoA + H2O  (cytosol)

10. 3-ketoacyl-CoA thiolase, EC 2.3.1.9
   3-Oxohexanoyl-CoA + CoA → Acetyl-CoA + Butanoyl-CoA  (cytosol)
   Genes: WP_078366601.1

11. Hydroxymethylglutaryl CoA synthase (ir), EC 2.3.3.10
   Acetoacetyl-CoA + Acetyl-CoA + H2O → CoA + H+ + Hydroxymethylglutaryl CoA  (cytosol)

12. Phosphoglycerate mutase, EC 5.4.2.12
   3-Phospho-D-glycerate ⇌ D-Glycerate 2-phosphate  (cytosol)
   Genes: WP_078364931.1 or WP_078366683.1

13. Xylose isomerase, EC 5.3.1.5
   D-Fructose → D-Glucose  (cytosol)
   Genes: WP_078364221.1